A KEGG organism pathway
Organism: Simiaoa sunii (Prokaryotes > Bacteria > Clostridia > Simiaoa)
Derived from the reference map by orthology, which does not show that the pathway is active here.

Genes
H9Q77_14500: type II secretion system protein [K02456]
secD (H9Q77_09895): protein translocase subunit SecD [K12257]
secE (H9Q77_12980): preprotein translocase subunit SecE [K03073]
secG (H9Q77_06785): preprotein translocase subunit SecG [K03075]
secY (H9Q77_11885): preprotein translocase subunit SecY [K03076]
yajC (H9Q77_09330): preprotein translocase subunit YajC [K03210]
H9Q77_16585: YidC/Oxa1 family membrane protein insertase [K03217]
secA (H9Q77_04040): preprotein translocase subunit SecA [K03070; EC 7.4.2.8]
ftsY (H9Q77_07155): signal recognition particle-docking protein FtsY [K03110]
ffh (H9Q77_07205): signal recognition particle protein [K03106; EC 3.6.5.4]
H9Q77_02530: type IV secretory system conjugative DNA transfer family protein [K03205; EC 7.4.2.8]

Name of this pathway: Bacterial secretion system - Simiaoa sunii
KEGG pathway ssun03070
Class: Environmental Information Processing > Membrane transport
